L-lysine degradation via saccharopine pathway in Allomicrovenator marinus

Class: Amino-acid degradation. Proteins placed by automatic annotation (unreviewed entries).

Sub-pathway: glutaryl-CoA from L-lysine
Step 6 of 6: dihydrolipoyllysine-residue succinyltransferase (EC 2.3.1.61). Genes: odhB (FRD01_11940, A0A5B8XQY9)
  N(6)-[(R)-dihydrolipoyl]-L-lysyl-[protein] + succinyl-CoA = N(6)-[(R)-S(8)-succinyldihydrolipoyl]-L-lysyl-[protein] + CoA [RHEA:15213]
